Organism: Rattus norvegicus

Receptors in cell-cell communication lists:
- Nrp1 (Neuropilin-1): listed by ConnectomeDB2025; inferred from the human pair; PMID 23913274
- Plxnb1: listed by ConnectomeDB2025; inferred from the human pair; PMID 20043131, 29981480, 31236543
- Plxnb2: listed by ConnectomeDB2025; inferred from the human pair; PMID 20043131, 22442441, 29981480
- Plxnb3 (Plexin-B3): listed by ConnectomeDB2025; inferred from the human pair; PMID 20043131
- Plxnd1: listed by ConnectomeDB2025; inferred from the human pair; PMID 17318185, 22442441
- Timd2 (T-cell immunoglobulin and mucin domain-containing protein 2): listed by ConnectomeDB2025; inferred from the human pair; PMID 12374982

Ligand: Sema4a